IMP biosynthesis via salvage pathway in Daphnia galeata

Class: Purine metabolism. Proteins placed by automatic annotation (unreviewed entries).

Sub-pathway: IMP from hypoxanthine
Step 1 of 1: hypoxanthine phosphoribosyltransferase (EC 2.4.2.8). Genes: DGAL_LOCUS8410 (A0A8J2RLI0)
  IMP + diphosphate = hypoxanthine + 5-phospho-alpha-D-ribose 1-diphosphate [RHEA:17973]

Not placed at a step:
Other members. Genes: DGAL_LOCUS16124 (A0A8J2WR08)
